# Bostr.2128s0071 targets

Organism: Boechera stricta
Source: PlantRegMap
Method: promoter motif matches that lie in conserved elements or pass the FunTFBS conservation filter

Targets with a functional binding site (FunTFBS) (17):
Bostr.0556s0276, Bostr.0597s0199, Bostr.10199s0079, Bostr.13129s0343, Bostr.13129s0457, Bostr.1460s0118, Bostr.18351s0032, Bostr.25219s0326, Bostr.2570s0214, Bostr.2570s0323, Bostr.26959s0095, Bostr.28243s0064, Bostr.2902s0151, Bostr.2983s0070, Bostr.7128s0173, Bostr.7200s0189, Bostr.7867s1444

Targets with a motif in a conserved element (43):
Bostr.6864s0243, Bostr.7867s0279, Bostr.7867s0040, Bostr.7867s0769, Bostr.12659s0288, Bostr.6251s0140, Bostr.23794s0453, Bostr.14881s0011, Bostr.13129s0033, Bostr.7867s0613, Bostr.19424s0468, Bostr.13671s0468, Bostr.7365s0059, Bostr.23794s0585, Bostr.7867s1429, Bostr.6758s0056, Bostr.2021s0101, Bostr.13129s0080, Bostr.2570s0205, Bostr.0597s0102, Bostr.20129s0265, Bostr.6251s0137, Bostr.0556s0001, Bostr.2570s0289, Bostr.19424s0266,
Bostr.5325s0110, Bostr.20055s0070, Bostr.19424s0412, Bostr.9345s0009, Bostr.20129s0434, Bostr.24513s0067, Bostr.15697s0090, Bostr.3288s0196, Bostr.10689s0005, Bostr.10689s0102, Bostr.18351s0412, Bostr.10058s0039, Bostr.10058s0048, Bostr.0568s0334, Bostr.22252s0070, Bostr.7867s0272, Bostr.19424s0262, Bostr.6758s0029
